A KEGG organism pathway
Organism: Duncaniella dubosii (Prokaryotes > Bacteria > Bacteroidota > Duncaniella)
Projected from a reference pathway through KEGG orthologs, so not all of it need apply to this organism.

[Reaction sequence 1]
(1) Phosphatidate => CDP-diacylglycerol. CTP + Phosphatidate <=> Diphosphate + CDP-diacylglycerol (R01799, EC 2.7.7.41). Catalysed by phosphatidate cytidylyltransferase: E7747_13260.
(2) CDP-diacylglycerol => Phosphatidylserine. CDP-diacylglycerol + L-Serine <=> CMP + Phosphatidylserine (R01800, EC 2.7.8.8). Catalysed by CDP-diacylglycerol---serine O-phosphatidyltransferase: pssA (E7747_04640).
(3) Phosphatidylserine => Phosphatidylethanolamine. Phosphatidylserine <=> Phosphatidylethanolamine + CO2 (R02055, EC 4.1.1.65). Catalysed by phosphatidylserine decarboxylase: E7747_04645, E7747_06960.

[Further reactions]
* Phosphatidylcholine => 1-Acyl-sn-glycero-3-phosphocholine. Phosphatidylcholine + H2O <=> 1-Acyl-sn-glycero-3-phosphocholine + Fatty acid (R01315, EC 3.1.1.4). Catalysed by phospholipase A1/A2: E7747_07190.
* Phosphatidylcholine => 2-Acyl-sn-glycero-3-phosphocholine. Phosphatidylcholine + H2O <=> 2-Acyl-sn-glycero-3-phosphocholine + Fatty acid (R01316, EC 3.1.1.32). Catalysed by phospholipase A1/A2: E7747_07190.
* sn-Glycero-3-phosphocholine => sn-Glycerol 3-phosphate + Choline. sn-Glycero-3-phosphocholine + H2O <=> Choline + sn-Glycerol 3-phosphate (R01030, EC 3.1.4.46). Catalysed by glycerophosphoryl diester phosphodiesterase: E7747_02080.
* sn-Glycerol 3-phosphate <=> Glycerone phosphate. sn-Glycerol 3-phosphate + NAD+ <=> Glycerone phosphate + NADH + H+ (R00842, EC 1.1.1.94). Catalysed by glycerol-3-phosphate dehydrogenase (NAD(P)+): E7747_09850.
* sn-Glycerol 3-phosphate <=> Glycerone phosphate. sn-Glycerol 3-phosphate + NADP+ <=> Glycerone phosphate + NADPH + H+ (R00844, EC 1.1.1.94). Catalysed by glycerol-3-phosphate dehydrogenase (NAD(P)+): E7747_09850.
* Phosphatidylserine => 2-Acyl-sn-glycero-3-phosphoserine. Phosphatidylserine + H2O <=> 2-Acyl-sn-glycero-3-phosphoserine + Fatty acid (R04034, EC 3.1.1.32). Catalysed by phospholipase A1/A2: E7747_07190.
* Phosphatidylethanolamine => 1-Acyl-sn-glycero-3-phosphoethanolamine. Phosphatidylethanolamine + H2O <=> 1-Acyl-sn-glycero-3-phosphoethanolamine + Fatty acid (R02053, EC 3.1.1.4). Catalysed by phospholipase A1/A2: E7747_07190.
* sn-Glycero-3-phosphoethanolamine => Ethanolamine + sn-Glycerol 3-phosphate. sn-Glycero-3-phosphoethanolamine + H2O <=> Ethanolamine + sn-Glycerol 3-phosphate (R01470, EC 3.1.4.46). Catalysed by glycerophosphoryl diester phosphodiesterase: E7747_02080.
* Phosphatidylethanolamine => 2-Acyl-sn-glycero-3-phosphoethanolamine. Phosphatidylethanolamine + H2O <=> 2-Acyl-sn-glycero-3-phosphoethanolamine + Fatty acid (R02054, EC 3.1.1.32). Catalysed by phospholipase A1/A2: E7747_07190.
* Phosphatidylglycerophosphate => Phosphatidylglycerol. Phosphatidylglycerophosphate + H2O <=> Phosphatidylglycerol + Orthophosphate (R02029, EC 3.1.3.27). Catalysed by phosphatidylglycerophosphatase A: E7747_05105; phosphatidylglycerophosphatase C: E7747_04825.
* Phosphatidylglycerol => Cardiolipin. 2 Phosphatidylglycerol <=> Cardiolipin + Glycerol (R07390, EC 2.7.8.-). Catalysed by cardiolipin synthase A/B: cls (E7747_14335).

Name of this pathway: Glycerophospholipid metabolism - Duncaniella dubosii
KEGG pathway ddb00564
Class: Metabolism > Lipid metabolism

[Modules complete in this genome]
* Phosphatidylethanolamine (PE) biosynthesis, PA => PS => PE (M00093)
